Organism: Elizabethkingia meningoseptica. Proteins placed by automatic annotation (unreviewed entries).

Sub-pathway: 4-methyl-5-(2-phosphoethyl)-thiazole from 5-(2-hydroxyethyl)-4-methylthiazole
Step 1 of 1: hydroxyethylthiazole kinase (EC 2.7.1.50). Genes: thiM (BMF97_10560, A0A1T3F7L7)
  5-(2-hydroxyethyl)-4-methylthiazole + ATP = 4-methyl-5-(2-phosphooxyethyl)-thiazole + ADP + H(+) [RHEA:24212]

Sub-pathway: thiamine phosphate from 4-amino-2-methyl-5-diphosphomethylpyrimidine and 4-methyl-5-(2-phosphoethyl)-thiazole
Step 1 of 1: thiamine phosphate synthase (EC 2.5.1.3). Genes: thiE (BMF97_10555, A0A1T3F805), thiE (BMF97_03075, A0A1T3IXR2)
  2-[(2R,5Z)-2-carboxy-4-methylthiazol-5(2H)-ylidene]ethyl phosphate + 4-amino-2-methyl-5-(diphosphooxymethyl)pyrimidine + 2 H(+) = thiamine phosphate + CO2 + diphosphate [RHEA:47844]
  2-(2-carboxy-4-methylthiazol-5-yl)ethyl phosphate + 4-amino-2-methyl-5-(diphosphooxymethyl)pyrimidine + 2 H(+) = thiamine phosphate + CO2 + diphosphate [RHEA:47848]
  4-methyl-5-(2-phosphooxyethyl)-thiazole + 4-amino-2-methyl-5-(diphosphooxymethyl)pyrimidine + H(+) = thiamine phosphate + diphosphate [RHEA:22328]

Sub-pathway: thiamine diphosphate from thiamine phosphate
Step 1 of 1: thiamine-phosphate kinase (EC 2.7.4.16). Genes: thiL (BMF97_11580, A0A1V3TZQ6)
  thiamine phosphate + ATP = thiamine diphosphate + ADP [RHEA:15913]

Not placed at a step:
Member: phosphomethylpyrimidine synthase (EC 4.1.99.17). Genes: thiC (BMF97_03085, A0A1T3FG33)
  5-amino-1-(5-phospho-beta-D-ribosyl)imidazole + S-adenosyl-L-methionine = 4-amino-2-methyl-5-(phosphooxymethyl)pyrimidine + CO + 5'-deoxyadenosine + formate + L-methionine + 3 H(+) [RHEA:24840]
Member: thiazole synthase (EC 2.8.1.10). Genes: thiG (BMF97_03070, A0A1T3IXU3)
  [ThiS sulfur-carrier protein]-C-terminal-Gly-aminoethanethioate + 2-iminoacetate + 1-deoxy-D-xylulose 5-phosphate = [ThiS sulfur-carrier protein]-C-terminal Gly-Gly + 2-[(2R,5Z)-2-carboxy-4-methylthiazol-5(2H)-ylidene]ethyl phosphate + 2 H2O + H(+) [RHEA:26297]
Member: aminopyrimidine aminohydrolase (EC 3.5.99.2). Genes: BMF97_10545 (A0A1V3U0R7)
  4-amino-5-aminomethyl-2-methylpyrimidine + H2O = 4-amino-5-hydroxymethyl-2-methylpyrimidine + NH4(+) [RHEA:31799]
  thiamine + H2O = 5-(2-hydroxyethyl)-4-methylthiazole + 4-amino-5-hydroxymethyl-2-methylpyrimidine + H(+) [RHEA:17509]

Pathway: thiamine diphosphate biosynthesis (cofactor biosynthesis) in Elizabethkingia meningoseptica.
